Organism: Allium sativum
Source: MapMan bin assignment (PLAZA 5.0)

Genes assigned to this bin (1):
- Asa6G05640

MapMan bin: Protein homeostasis > ubiquitin-proteasome system > membrane-associated protein degradation > inner nuclear membrane-associated protein degradation (INMAD) > substrate-to-CDC48 bridging factor (PUX3/4/5)
Identifier: 19.2.4.5.1
Parent bin: Protein homeostasis > ubiquitin-proteasome system > membrane-associated protein degradation > inner nuclear membrane-associated protein degradation (INMAD)
